# Carbohydrate metabolism > nucleotide sugar biosynthesis > UDP-L-arabinose biosynthesis > salvage biosynthesis > L-arabinose kinase

Organism: Salvia bowleyana
Source: MapMan bin assignment (PLAZA 5.0)

Genes assigned to this bin (3):
- SalBow5G3535
- SalBow4G0158
- SalBow5G2825

Identifier: 3.13.7.2.1
Parent bin: Carbohydrate metabolism > nucleotide sugar biosynthesis > UDP-L-arabinose biosynthesis > salvage biosynthesis
